Pathway: Carbon fixation in photosynthetic organisms - Hydrogenobacter thermophilus
KEGG pathway hte00710
Organism: Hydrogenobacter thermophilus (Prokaryotes > Bacteria > Aquificota > Hydrogenobacter)
Genes are placed on KEGG's reference pathway by orthology. The organism may not use every step.
Class: Metabolism > Energy metabolism

## Reductive pentose phosphate cycle (Calvin cycle) (module M00165, partly present)
Step 1: CO2 + D-Ribulose 1,5-bisphosphate => 3-Phospho-D-glycerate. Reaction R00024. No gene is listed for this step.
Step 2: 3-Phospho-D-glycerate => 3-Phospho-D-glyceroyl phosphate. ATP + 3-Phospho-D-glycerate <=> ADP + 3-Phospho-D-glyceroyl phosphate (R01512, EC 2.7.2.3). Catalysed by phosphoglycerate kinase: Hydth_0108.
Step 3: 3-Phospho-D-glyceroyl phosphate => D-Glyceraldehyde 3-phosphate. D-Glyceraldehyde 3-phosphate + Orthophosphate + NAD+ <=> 3-Phospho-D-glyceroyl phosphate + NADH + H+ (R01061, EC 1.2.1.12). Catalysed by glyceraldehyde 3-phosphate dehydrogenase (phosphorylating): Hydth_1012.
Step 4: D-Glyceraldehyde 3-phosphate <=> Glycerone phosphate (R01015, EC 5.3.1.1). Catalysed by triosephosphate isomerase (TIM): Hydth_0610.
Step 5: D-Glyceraldehyde 3-phosphate + Glycerone phosphate => D-Fructose 1,6-bisphosphate. Reaction R01068. No gene is listed for this step.
Step 6: D-Fructose 1,6-bisphosphate => D-Fructose 6-phosphate. Reaction R00762. No gene is listed for this step.
Step 7: D-Fructose 6-phosphate + D-Glyceraldehyde 3-phosphate <=> D-Erythrose 4-phosphate + D-Xylulose 5-phosphate (R01067, EC 2.2.1.1). Catalysed by transketolase: Hydth_0118.
Step 8: D-Erythrose 4-phosphate + Glycerone phosphate => Sedoheptulose 1,7-bisphosphate. Reaction R01829. No gene is listed for this step.
Step 9: From the product of step 7: D-Erythrose 4-phosphate + D-Fructose 6-phosphate => Sedoheptulose 7-phosphate + D-Glyceraldehyde 3-phosphate. Sedoheptulose 7-phosphate + D-Glyceraldehyde 3-phosphate <=> D-Erythrose 4-phosphate + D-Fructose 6-phosphate (R08575, EC 2.2.1.2). Catalysed by transaldolase: Hydth_1554.
Step 10: From the product of step 8: Sedoheptulose 1,7-bisphosphate => Sedoheptulose 7-phosphate. Reaction R01845. No gene is listed for this step.
Step 11: Sedoheptulose 7-phosphate + D-Glyceraldehyde 3-phosphate <=> D-Ribose 5-phosphate + D-Xylulose 5-phosphate (R01641, EC 2.2.1.1). Catalysed by transketolase: Hydth_0118.
Step 12: D-Ribose 5-phosphate <=> D-Ribulose 5-phosphate (R01056, EC 5.3.1.6). Catalysed by ribose 5-phosphate isomerase B: Hydth_0868.
Step 13: From the product of step 11: D-Xylulose 5-phosphate => D-Ribulose 5-phosphate. D-Ribulose 5-phosphate <=> D-Xylulose 5-phosphate (R01529, EC 5.1.3.1). Catalysed by ribulose-phosphate 3-epimerase: Hydth_0227.
Step 14: D-Ribulose 5-phosphate => D-Ribulose 1,5-bisphosphate. Reaction R01523. No gene is listed for this step.

## Further reactions
- Oxaloacetate => (S)-Malate. (S)-Malate + NAD+ <=> Oxaloacetate + NADH + H+ (R00342, EC 1.1.1.37). Catalysed by malate dehydrogenase: Hydth_0756.
